MapMan bin: DNA damage response > nonhomologous end-joining (NHEJ) repair
Species: Cenchrus purpureus
Database: MapMan bin assignment (PLAZA 5.0)
Identifier: 14.4
Parent bin: DNA damage response
Child terms with annotated genes: DNA damage response > nonhomologous end-joining (NHEJ) repair > Ku70-Ku80 helicase complex (5); DNA damage response > nonhomologous end-joining (NHEJ) repair > KU-helicase-associated DNA exonuclease (WEX) (1); DNA damage response > nonhomologous end-joining (NHEJ) repair > LIG4-XRCC4 ligase complex (5); DNA damage response > nonhomologous end-joining (NHEJ) repair > protein ADP-ribosyltransferase (PARP3) (2); DNA damage response > nonhomologous end-joining (NHEJ) repair > DNA ligase (LIG6) (2)

DNA damage response > nonhomologous end-joining (NHEJ) repair > Ku70-Ku80 helicase complex (5):
GWHGAORA009497, GWHGAORA020623, GWHGAORA046897, GWHGAORA050141, GWHGAORA050194

DNA damage response > nonhomologous end-joining (NHEJ) repair > KU-helicase-associated DNA exonuclease (WEX) (1):
- GWHGAORA029821

DNA damage response > nonhomologous end-joining (NHEJ) repair > LIG4-XRCC4 ligase complex (5):
- GWHGAORA019579
- GWHGAORA021530
- GWHGAORA050990
- GWHGAORA050998
- GWHGAORA062999

DNA damage response > nonhomologous end-joining (NHEJ) repair > protein ADP-ribosyltransferase (PARP3) (2):
- GWHGAORA023871
- GWHGAORA059304

DNA damage response > nonhomologous end-joining (NHEJ) repair > DNA ligase (LIG6) (2):
GWHGAORA032046 GWHGAORA044376
